Organism: Sequoiadendron giganteum
Source: MapMan bin assignment (PLAZA 5.0)

Genes assigned to this bin (1):
- SEGI_28331

MapMan bin: Lipid metabolism > fatty acid biosynthesis > mitochondrial fatty acid synthase (mtFAS) system > enoyl-ACP reductase (mtER)
Identifier: 5.1.5.7
Parent bin: Lipid metabolism > fatty acid biosynthesis > mitochondrial fatty acid synthase (mtFAS) system
